Reactions with no subsystem in Candidatus Accumulibacter phosphatis (part 2 of 2)
Subsystem of KBase model GCF_000024165.1, a genome-scale metabolic model of Candidatus Accumulibacter phosphatis. It holds 217 reactions and 204 genes.

107. 6-methyl-3-oxo-octanoyl-ACP:NADP+ oxidoreductase (rxn05364_c0), EC 1.1.1.0
   NADPH + H+ + 6-methyl-3-oxo-octanoyl-ACP ⇌ NADP + 6-methyl-3-hydroxy-octanoyl-ACP  (cytosol)
   Genes: CAP2UW1_RS02240 and CAP2UW1_RS04955 and CAP2UW1_RS07670 and CAP2UW1_RS13430

108. 6-methyl-3-hydroxy-octanoyl-ACP hydro-lyase (rxn05365_c0), EC 4.2.1.0
   6-methyl-3-hydroxy-octanoyl-ACP → H2O + 6-methyl-trans-oct-2-enoyl-ACP  (cytosol)

109. 6-methyl-trans-oct-2-enoyl-ACP:NAD+ oxidoreductase (A-specific) (rxn05434_c0), EC 1.3.1.0
   NADH + H+ + 6-methyl-trans-oct-2-enoyl-ACP → NAD + 6-methyl-octanoyl-ACP  (cytosol)
   Genes: CAP2UW1_RS15170 and CAP2UW1_RS07555 and CAP2UW1_RS00755

110. 6-methyl-octanoyl-ACP:malonyl-[acyl-carrier-protein] C-acyltransferase (decarboxylating) (rxn05367_c0), EC 2.3.1.0
   Malonyl-acyl-carrierprotein- + 6-methyl-octanoyl-ACP → CO2 + ACP + 8-methyl-3-oxo-decanoyl-ACP  (cytosol)
   Genes: CAP2UW1_RS07660 and CAP2UW1_RS06195 and CAP2UW1_RS04915 and CAP2UW1_RS07680 and CAP2UW1_RS01920

111. 8-methyl-3-oxo-decanoyl-ACP:NADP+ oxidoreductase (rxn05368_c0), EC 1.1.1.0
   NADPH + H+ + 8-methyl-3-oxo-decanoyl-ACP ⇌ NADP + 8-methyl-3-hydroxy-decanoyl-ACP  (cytosol)
   Genes: CAP2UW1_RS02240 and CAP2UW1_RS04955 and CAP2UW1_RS07670 and CAP2UW1_RS13430

112. 8-methyl-3-hydroxy-decanoyl-ACP hydro-lyase (rxn05369_c0), EC 4.2.1.0
   8-methyl-3-hydroxy-decanoyl-ACP → H2O + 8-methyl-trans-dec-2-enoyl-ACP  (cytosol)

113. 8-methyl-trans-dec-2-enoyl-ACP:NAD+ oxidoreductase (A-specific) (rxn05435_c0), EC 1.3.1.0
   NADH + H+ + 8-methyl-trans-dec-2-enoyl-ACP → NAD + 8-methyl-decanoyl-ACP  (cytosol)
   Genes: CAP2UW1_RS15170 and CAP2UW1_RS07555 and CAP2UW1_RS00755

114. 8-methyl-decanoyl-ACP:malonyl-[acyl-carrier-protein] C-acyltransferase (decarboxylating) (rxn05371_c0), EC 2.3.1.0
   Malonyl-acyl-carrierprotein- + 8-methyl-decanoyl-ACP → CO2 + ACP + 10-methyl-3-oxo-dodecanoyl-ACP  (cytosol)
   Genes: CAP2UW1_RS07660 and CAP2UW1_RS06195 and CAP2UW1_RS04915 and CAP2UW1_RS07680 and CAP2UW1_RS01920

115. 10-methyl-3-oxo-dodecanoyl-ACP:NADP+ oxidoreductase (rxn05372_c0), EC 1.1.1.0
   NADPH + H+ + 10-methyl-3-oxo-dodecanoyl-ACP ⇌ NADP + 10-methyl-3-hydroxy-dodecanoyl-ACP  (cytosol)
   Genes: CAP2UW1_RS02240 and CAP2UW1_RS04955 and CAP2UW1_RS07670 and CAP2UW1_RS13430

116. 10-methyl-3-hydroxy-dodecanoyl-ACP hydro-lyase (rxn05373_c0), EC 4.2.1.0
   10-methyl-3-hydroxy-dodecanoyl-ACP → H2O + 10-methyl-trans-dodec-2-enoyl-ACP  (cytosol)

117. 10-methyl-trans-dodec-2-enoyl-ACP:NAD+ oxidoreductase (A-specific) (rxn05436_c0), EC 1.3.1.0
   NADH + H+ + 10-methyl-trans-dodec-2-enoyl-ACP → NAD + 10-methyl-dodecanoyl-ACP  (cytosol)
   Genes: CAP2UW1_RS07555 and CAP2UW1_RS15170 and CAP2UW1_RS00755

118. 10-methyl-dodecanoyl-ACP:malonyl-[acyl-carrier-protein] C-acyltransferase (decarboxylating) (rxn05375_c0), EC 2.3.1.0
   Malonyl-acyl-carrierprotein- + 10-methyl-dodecanoyl-ACP → CO2 + ACP + 12-methyl-3-oxo-tetra-decanoyl-ACP  (cytosol)
   Genes: CAP2UW1_RS07660 and CAP2UW1_RS06195 and CAP2UW1_RS04915 and CAP2UW1_RS07680 and CAP2UW1_RS01920

119. 12-methyl-3-oxo-tetra-decanoyl-ACP:NADP+ oxidoreductase (rxn05376_c0), EC 1.1.1.0
   NADPH + H+ + 12-methyl-3-oxo-tetra-decanoyl-ACP ⇌ NADP + 12-methyl-3-hydroxy-tetra-decanoyl-ACP  (cytosol)
   Genes: CAP2UW1_RS02240 and CAP2UW1_RS04955 and CAP2UW1_RS07670 and CAP2UW1_RS13430

120. 12-methyl-3-hydroxy-tetra-decanoyl-ACP hydro-lyase (rxn05377_c0), EC 4.2.1.0
   12-methyl-3-hydroxy-tetra-decanoyl-ACP → H2O + 12-methyl-trans-tetra-dec-2-enoyl-ACP  (cytosol)

121. 12-methyl-trans-tetra-dec-2-enoyl-ACP:NAD+ oxidoreductase (A-specific) (rxn05437_c0), EC 1.3.1.0
   NADH + H+ + 12-methyl-trans-tetra-dec-2-enoyl-ACP → NAD + 12-methyl-tetra-decanoyl-ACP  (cytosol)
   Genes: CAP2UW1_RS15170 and CAP2UW1_RS07555 and CAP2UW1_RS00755

122. 12-methyl-tetra-decanoyl-ACP:malonyl-[acyl-carrier-protein] C-acyltransferase (decarboxylating) (rxn05379_c0), EC 2.3.1.0
   Malonyl-acyl-carrierprotein- + 12-methyl-tetra-decanoyl-ACP → CO2 + ACP + 14-methyl-3-oxo-hexa-decanoyl-ACP  (cytosol)
   Genes: CAP2UW1_RS07660 and CAP2UW1_RS06195 and CAP2UW1_RS04915 and CAP2UW1_RS07680 and CAP2UW1_RS01920

123. 14-methyl-3-oxo-hexa-decanoyl-ACP:NADP+ oxidoreductase (rxn05380_c0), EC 1.1.1.0
   NADPH + H+ + 14-methyl-3-oxo-hexa-decanoyl-ACP ⇌ NADP + 14-methyl-3-hydroxy-hexa-decanoyl-ACP  (cytosol)
   Genes: CAP2UW1_RS02240 and CAP2UW1_RS04955 and CAP2UW1_RS07670 and CAP2UW1_RS13430

124. 14-methyl-3-hydroxy-hexa-decanoyl-ACP hydro-lyase (rxn05381_c0), EC 4.2.1.0
   14-methyl-3-hydroxy-hexa-decanoyl-ACP → H2O + 14-methyl-trans-hexa-dec-2-enoyl-ACP  (cytosol)

125. 14-methyl-trans-hexa-dec-2-enoyl-ACP:NAD+ oxidoreductase (A-specific) (rxn05438_c0), EC 1.3.1.0
   NADH + H+ + 14-methyl-trans-hexa-dec-2-enoyl-ACP → NAD + 14-methyl-hexa-decanoyl-ACP  (cytosol)
   Genes: CAP2UW1_RS15170 and CAP2UW1_RS07555 and CAP2UW1_RS00755

126. anteisoheptadecanoyl-lipoteichoic acid synthesis (n=24), linked, N-acetylglucosamine substituted (rxn10311_c0), EC 2.7.8.-
   24 UDP-N-acetylglucosamine + Anteisoheptadecanoyllipoteichoic acid (n=24), linked, unsubstituted ⇌ 24 UDP + Anteisoheptadecanoyllipoteichoic acid (n=24), linked, N-acetyl-D-glucosamine  (cytosol)
   Genes: CAP2UW1_RS09755

127. citrate hydroxymutase (rxn00973_c0), EC 4.2.1.3
   Citrate ⇌ Isocitrate  (cytosol)
   Genes: CAP2UW1_RS08670 and CAP2UW1_RS15115 and CAP2UW1_RS11775

128. DNA replication (rxn13783_c0)
   → DNA replication  (cytosol)
   Genes: CAP2UW1_RS00020 and CAP2UW1_RS14465 and CAP2UW1_RS14795 and CAP2UW1_RS04780 and CAP2UW1_RS23395 and CAP2UW1_RS00305 and CAP2UW1_RS04760 and CAP2UW1_RS02310 and CAP2UW1_RS03340 and CAP2UW1_RS00015 and CAP2UW1_RS15245 and CAP2UW1_RS01590 and CAP2UW1_RS18000 and CAP2UW1_RS12320 and CAP2UW1_RS14790 and CAP2UW1_RS00635 and CAP2UW1_RS17990 and CAP2UW1_RS03345

129. rxn12008 (rxn12008_c0), EC 2.5.1.-
   Isopentenyldiphosphate + all-trans-Heptaprenyl diphosphate → PPi + H+ + Farnesylfarnesylgeraniol  (cytosol)
   Genes: CAP2UW1_RS03835

130. aminopeptidase (rxn12637_c0), EC 3.4.13.18
   H2O + gly-asp-L ⇌ Glycine + L-Aspartate  (cytosol)
   Genes: CAP2UW1_RS14325 or CAP2UW1_RS20515 or CAP2UW1_RS18050

131. Gly-Phe aminopeptidase (rxn12846_c0), EC 3.4.11.2
   H2O + Gly-Phe ⇌ Glycine + L-Phenylalanine  (cytosol)
   Genes: CAP2UW1_RS14325 or CAP2UW1_RS20515 or CAP2UW1_RS18050

132. aminopeptidase (rxn12641_c0), EC 3.4.13.18
   H2O + L-alanylglycine ⇌ Glycine + L-Alanine  (cytosol)
   Genes: CAP2UW1_RS14325 or CAP2UW1_RS20515 or CAP2UW1_RS18050

133. Gly-Try aminopeptidase (rxn12847_c0), EC 3.4.11.2
   H2O + Gly-Tyr ⇌ Glycine + L-Tyrosine  (cytosol)
   Genes: CAP2UW1_RS14325 or CAP2UW1_RS20515 or CAP2UW1_RS18050

134. aminopeptidase (rxn12646_c0), EC 3.4.13.18
   H2O + Gly-Gln ⇌ Glycine + L-Glutamine  (cytosol)
   Genes: CAP2UW1_RS14325 or CAP2UW1_RS20515 or CAP2UW1_RS18050

135. Gly-Cys aminopeptidase (rxn12844_c0), EC 3.4.11.2
   H2O + Gly-Cys ⇌ Glycine + L-Cysteine  (cytosol)
   Genes: CAP2UW1_RS14325 or CAP2UW1_RS20515 or CAP2UW1_RS18050

136. methionyl aminopeptidase (rxn12634_c0)
   H2O + gly-glu-L ⇌ L-Glutamate + Glycine  (cytosol)
   Genes: CAP2UW1_RS14325 or CAP2UW1_RS20515 or CAP2UW1_RS18050

137. 10-Formyltetrahydrofolate:L-glutamate ligase (ADP-forming) (rxn01210_c0), EC 6.3.2.12, 6.3.2.17
   ATP + L-Glutamate + 10-Formyltetrahydrofolate → ADP + Phosphate + H+ + 10-Formyl-THF-L-glutamate  (cytosol)
   Genes: CAP2UW1_RS06145

138. methionyl aminopeptidase (rxn12640_c0)
   H2O + ala-L-glu-L ⇌ L-Glutamate + L-Alanine  (cytosol)
   Genes: CAP2UW1_RS14325 or CAP2UW1_RS20515 or CAP2UW1_RS18050

139. gamma-glutamyltranspeptidase family protein (rxn02792_c0), EC 2.3.2.2
   L-Glutamate + H+ + L-3-Cyanoalanine → H2O + CO2 + gamma-Glutamyl-3-aminopropiononitrile  (cytosol)
   Genes: CAP2UW1_RS01180 and CAP2UW1_RS05870

140. methionyl aminopeptidase (rxn12644_c0)
   H2O + ala-L-Thr-L ⇌ L-Alanine + L-Threonine  (cytosol)
   Genes: CAP2UW1_RS14325 or CAP2UW1_RS20515 or CAP2UW1_RS18050

141. aminopeptidase (rxn12639_c0), EC 3.4.13.18
   H2O + Ala-Gln ⇌ L-Alanine + L-Glutamine  (cytosol)
   Genes: CAP2UW1_RS14325 or CAP2UW1_RS20515 or CAP2UW1_RS18050

142. aminopeptidase (rxn12633_c0), EC 3.4.13.18
   H2O + ala-L-asp-L ⇌ L-Alanine + L-Aspartate  (cytosol)
   Genes: CAP2UW1_RS14325 or CAP2UW1_RS20515 or CAP2UW1_RS18050

143. aminopeptidase (rxn12642_c0), EC 3.4.13.18
   H2O + Ala-His ⇌ L-Alanine + L-Histidine  (cytosol)
   Genes: CAP2UW1_RS14325 or CAP2UW1_RS20515 or CAP2UW1_RS18050

144. methionyl aminopeptidase (rxn12636_c0)
   H2O + H+ + met-L-ala-L ⇌ L-Alanine + L-Methionine  (cytosol)
   Genes: CAP2UW1_RS14325 or CAP2UW1_RS20515 or CAP2UW1_RS18050

145. aminopeptidase (rxn12635_c0), EC 3.4.13.18
   H2O + Gly-Met ⇌ Glycine + L-Methionine  (cytosol)
   Genes: CAP2UW1_RS14325 or CAP2UW1_RS20515 or CAP2UW1_RS18050

146. Gly-Leu aminopeptidase (rxn12845_c0), EC 3.4.11.2
   H2O + Gly-Leu ⇌ Glycine + L-Leucine  (cytosol)
   Genes: CAP2UW1_RS14325 or CAP2UW1_RS20515 or CAP2UW1_RS18050

147. methionyl aminopeptidase (rxn12645_c0)
   H2O + gly-asn-L ⇌ Glycine + L-Asparagine  (cytosol)
   Genes: CAP2UW1_RS14325 or CAP2UW1_RS20515 or CAP2UW1_RS18050

148. NAD kinase (dTTP) (rxn10060_c0), EC 2.7.1.23
   NAD + TTP ⇌ NADP + H+ + dTDP  (cytosol)
   Genes: CAP2UW1_RS02495

149. palmitoyl-lipoteichoic acid synthesis (n=24), linked, N-acetylglucosamine substituted (rxn10307_c0), EC 2.7.8.-
   24 UDP-N-acetylglucosamine + Palmitoyllipoteichoic acid (n=24), linked, unsubstituted ⇌ 24 UDP + Palmitoyllipoteichoic acid (n=24), linked, N-acetyl-D-glucosamine  (cytosol)
   Genes: CAP2UW1_RS09755

150. methionyl aminopeptidase (rxn12638_c0)
   H2O + gly-pro-L → Glycine + L-Proline  (cytosol)
   Genes: CAP2UW1_RS14325 or CAP2UW1_RS20515 or CAP2UW1_RS18050

151. (S)-2-methylbutanoyl-CoA:oxygen 2,3-oxidoreductase (rxn02268_c0), EC 1.3.99.2
   O2 + 2 2-Methylbutyryl-CoA → 2 H2O + 2 Tiglyl-CoA  (cytosol)
   Genes: CAP2UW1_RS13425 or (CAP2UW1_RS08570 and CAP2UW1_RS17175)

152. FACOAL150(anteiso) (rxn05248_c0), EC 6.2.1.3
   ATP + CoA + fa4 → PPi + AMP + fa4coa  (cytosol)
   Genes: CAP2UW1_RS07930 and CAP2UW1_RS09395 and CAP2UW1_RS08135 and CAP2UW1_RS08055 and CAP2UW1_RS21775 and CAP2UW1_RS19400 and CAP2UW1_RS04860 and CAP2UW1_RS15875 and CAP2UW1_RS16530

153. pyruvate ferredoxin oxidoreductase (rxn05938_c0), EC 1.2.7.1
   CO2 + Acetyl-CoA + H+ + Reducedferredoxin ⇌ CoA + Pyruvate + Oxidizedferredoxin  (cytosol)
   Genes: CAP2UW1_RS12525 or CAP2UW1_RS12535 or CAP2UW1_RS12530

154. 2-Acetolactate pyruvate-lyase (carboxylating) (rxn02185_c0), EC 2.2.1.6
   TPP + ALCTT ⇌ Pyruvate + 2-Hydroxyethyl-ThPP  (cytosol)
   Genes: CAP2UW1_RS01415 and CAP2UW1_RS20475 and CAP2UW1_RS20480 and CAP2UW1_RS01410

155. (S)-2-Aceto-2-hydroxybutanoate pyruvate-lyase (carboxylating) (rxn03194_c0), EC 2.2.1.6
   2-Oxobutyrate + 2-Hydroxyethyl-ThPP ⇌ TPP + 2-Aceto-2-hydroxybutanoate  (cytosol)
   Genes: CAP2UW1_RS01415 and CAP2UW1_RS20475 and CAP2UW1_RS20480 and CAP2UW1_RS01410

156. anteisopentadecanoyl-lipoteichoic acid synthesis (n=24), linked, N-acetylglucosamine substituted (rxn10314_c0), EC 2.7.8.-
   24 UDP-N-acetylglucosamine + Anteisopentadecanoyllipoteichoic acid (n=24), linked, unsubstituted ⇌ 24 UDP + Anteisopentadecanoyllipoteichoic acid (n=24), linked, N-acetyl-D-glucosamine  (cytosol)
   Genes: CAP2UW1_RS09755

157. NCAIR synthetase and NCAIR mutase (rxn05229_c0)
   ATP + H2CO3 + AIR → ADP + Phosphate + H+ + 5'-Phosphoribosyl-4-carboxy-5-aminoimidazole  (cytosol)
   Genes: CAP2UW1_RS09095 and CAP2UW1_RS09090

158. 14-methyl-trans-pentadec-2-enoyl-ACP:NAD+ oxidoreductase (A-specific) (rxn05450_c0), EC 1.3.1.0
   NADH + H+ + 14-methyl-trans-pentadec-2-enoyl-ACP → NAD + 14-methyl-pentadecanoyl-ACP  (cytosol)
   Genes: CAP2UW1_RS15170 and CAP2UW1_RS07555 and CAP2UW1_RS00755

159. 4-amino-5-hydroxymethyl-2-methylpyrimidine synthetase (rxn09997_c0)
   H2O + AIR ⇌ 0.5 O2 + Phosphate + H+ + Glycolaldehyde + Toxopyrimidine  (cytosol)
   Genes: CAP2UW1_RS00165

160. Acetyl-CoA:carbon-dioxide ligase (ADP-forming) (rxn06673_c0), EC 6.4.1.2
   Acetyl-CoA + Carboxybiotin-carboxyl-carrier protein → Malonyl-CoA + Holo-[carboxylase]  (cytosol)
   Genes: CAP2UW1_RS10425 and CAP2UW1_RS19430 and CAP2UW1_RS06140

161. 10-methyl-trans-undec-2-enoyl-ACP:NAD+ oxidoreductase (A-specific) (rxn05448_c0), EC 1.3.1.0
   NADH + H+ + 10-methyl-trans-undec-2-enoyl-ACP → NAD + 10-methyl-undecanoyl-ACP  (cytosol)
   Genes: CAP2UW1_RS07555 and CAP2UW1_RS15170 and CAP2UW1_RS00755

162. 10-methyl-undecanoyl-ACP:malonyl-[acyl-carrier-protein] C-acyltransferase (decarboxylating) (rxn05425_c0), EC 2.3.1.0
   Malonyl-acyl-carrierprotein- + 10-methyl-undecanoyl-ACP → CO2 + ACP + 12-methyl-3-oxo-tridecanoyl-ACP  (cytosol)
   Genes: CAP2UW1_RS07660 and CAP2UW1_RS06195 and CAP2UW1_RS04915 and CAP2UW1_RS07680 and CAP2UW1_RS01920

163. 12-methyl-3-oxo-tridecanoyl-ACP:NADP+ oxidoreductase (rxn05426_c0), EC 1.1.1.0
   NADPH + H+ + 12-methyl-3-oxo-tridecanoyl-ACP ⇌ NADP + 12-methyl-3-hydroxy-tridecanoyl-ACP  (cytosol)
   Genes: CAP2UW1_RS02240 and CAP2UW1_RS04955 and CAP2UW1_RS07670 and CAP2UW1_RS13430

164. 6-methyl-trans-hept-2-enoyl-ACP:NAD+ oxidoreductase (A-specific) (rxn05446_c0), EC 1.3.1.0
   NADH + H+ + 6-methyl-trans-hept-2-enoyl-ACP → NAD + 6-methyl-heptanoyl-ACP  (cytosol)
   Genes: CAP2UW1_RS15170 and CAP2UW1_RS07555 and CAP2UW1_RS00755

165. 6-methyl-heptanoyl-ACP:malonyl-[acyl-carrier-protein] C-acyltransferase (decarboxylating) (rxn05417_c0), EC 2.3.1.0
   Malonyl-acyl-carrierprotein- + 6-methyl-heptanoyl-ACP → CO2 + ACP + 8-methyl-3-oxo-nonanoyl-ACP  (cytosol)
   Genes: CAP2UW1_RS07660 and CAP2UW1_RS06195 and CAP2UW1_RS04915 and CAP2UW1_RS07680 and CAP2UW1_RS01920

166. 8-methyl-3-oxo-nonanoyl-ACP:NADP+ oxidoreductase (rxn05418_c0), EC 1.1.1.0
   NADPH + H+ + 8-methyl-3-oxo-nonanoyl-ACP ⇌ NADP + 8-methyl-3-hydroxy-nonanoyl-ACP  (cytosol)
   Genes: CAP2UW1_RS02240 and CAP2UW1_RS04955 and CAP2UW1_RS07670 and CAP2UW1_RS13430

167. guanylate kinase (GMP:dATP) (rxn09562_c0)
   H+ + dATP + GMP ⇌ GDP + dADP  (cytosol)
   Genes: CAP2UW1_RS04680

168. RNA transcription (rxn13784_c0)
   → RNA transcription  (cytosol)
   Genes: CAP2UW1_RS01365 and CAP2UW1_RS22205 and CAP2UW1_RS05145 and CAP2UW1_RS02315 and CAP2UW1_RS17195 and CAP2UW1_RS07730 and CAP2UW1_RS17350 and CAP2UW1_RS14775 and CAP2UW1_RS17355 and CAP2UW1_RS20420

169. Ferrocytochrome-c:oxygen oxidoreductase (rxn00058_c0), EC 1.7.2.1, 1.9.3.1
   O2 + 4 H+ + 4 Cytochrome c2+ ⇌ 2 H2O + 4 Cytochrome c3+  (cytosol)
   Genes: CAP2UW1_RS20655 or CAP2UW1_RS12635 or CAP2UW1_RS20650 or CAP2UW1_RS12640 or CAP2UW1_RS12645 or CAP2UW1_RS12650 or CAP2UW1_RS20640

170. aldehyde dehydrogenase (aminoacetaldehyde, NAD) (rxn05735_c0)
   H2O + NAD + Aminoacetaldehyde → NADH + Glycine + 2 H+  (cytosol)
   Genes: CAP2UW1_RS20920 and CAP2UW1_RS11090

171. aminopeptidase (rxn12643_c0), EC 3.4.13.18
   H2O + Ala-Leu → L-Alanine + L-Leucine  (cytosol)
   Genes: CAP2UW1_RS14325 or CAP2UW1_RS20515 or CAP2UW1_RS18050

172. FACOAL170(anteiso) (rxn05251_c0), EC 6.2.1.3
   ATP + CoA + fa12 → PPi + AMP + fa12coa  (cytosol)
   Genes: CAP2UW1_RS07930 and CAP2UW1_RS09395 and CAP2UW1_RS08135 and CAP2UW1_RS08055 and CAP2UW1_RS21775 and CAP2UW1_RS19400 and CAP2UW1_RS04860 and CAP2UW1_RS15875 and CAP2UW1_RS16530

173. 2-octaprenyl-6-methoxyphenol hydroxylase (rxn12224_c0)
   O2 + 2-Octaprenyl-6-methoxyphenol → H2O + 2-Octaprenyl-6-methoxy-1,4-benzoquinone  (cytosol)
   Genes: CAP2UW1_RS04030

174. Protein biosynthesis (rxn13782_c0)
   → Protein biosynthesis  (cytosol)
   Genes: CAP2UW1_RS17205 and CAP2UW1_RS18365 and CAP2UW1_RS11225 and CAP2UW1_RS20415 and CAP2UW1_RS15255 and CAP2UW1_RS10175 and CAP2UW1_RS17360 and CAP2UW1_RS02535 and CAP2UW1_RS17325 and CAP2UW1_RS17275 and CAP2UW1_RS06035 and CAP2UW1_RS17245 and CAP2UW1_RS18370 and CAP2UW1_RS04925 and CAP2UW1_RS11230 and CAP2UW1_RS06040 and CAP2UW1_RS17280 and CAP2UW1_RS15055 and CAP2UW1_RS17210 and CAP2UW1_RS17190 and CAP2UW1_RS17285 and CAP2UW1_RS17340 and CAP2UW1_RS15050 and CAP2UW1_RS02480 and CAP2UW1_RS16635 and CAP2UW1_RS06045 and CAP2UW1_RS17270 and CAP2UW1_RS17345 and CAP2UW1_RS13800 and CAP2UW1_RS17320 and CAP2UW1_RS17250 and CAP2UW1_RS21190 and CAP2UW1_RS17255 and CAP2UW1_RS12670 and CAP2UW1_RS17315 and CAP2UW1_RS16550 and CAP2UW1_RS11215 and CAP2UW1_RS19890 and CAP2UW1_RS14320 and CAP2UW1_RS04845 and CAP2UW1_RS03440 and CAP2UW1_RS17300 and CAP2UW1_RS00225 and CAP2UW1_RS14800 and CAP2UW1_RS17265 and CAP2UW1_RS03825 and CAP2UW1_RS03830 and CAP2UW1_RS05730 and CAP2UW1_RS06020 and CAP2UW1_RS17305 and CAP2UW1_RS17200 and CAP2UW1_RS13795 and CAP2UW1_RS20700 and CAP2UW1_RS17240 and CAP2UW1_RS20530 and CAP2UW1_RS02300 and CAP2UW1_RS20430 and CAP2UW1_RS17260 and CAP2UW1_RS17225 and CAP2UW1_RS17295 and CAP2UW1_RS03445 and CAP2UW1_RS17230 and CAP2UW1_RS17290 and CAP2UW1_RS05150 and CAP2UW1_RS10495 and CAP2UW1_RS17235 and CAP2UW1_RS21180 and CAP2UW1_RS17365 and CAP2UW1_RS17370 and CAP2UW1_RS03450 and CAP2UW1_RS07650 and CAP2UW1_RS15550 and CAP2UW1_RS06030 and CAP2UW1_RS17310

175. acyl-CoA dehydrogenase (decanoyl-CoA) (rxn10012_c0)
   NADH + H+ + (2E)-Decenoyl-CoA → NAD + Decanoyl-CoA  (cytosol)
   Genes: CAP2UW1_RS13425

176. 2-Acetolactate methylmutase (rxn02187_c0), EC 5.4.99.3
   ALCTT ⇌ 2-Oxo-3-hydroxyisovalerate  (cytosol)
   Genes: CAP2UW1_RS20470

177. 3-Oxooctodecanoyl-ACP:malonyl-[acyl-carrier-protein] C-acyltransferase (decarboxylating) (rxn05460_c0), EC 2.3.1.0
   hexadecanoyl-acp + Malonyl-acyl-carrierprotein- → CO2 + ACP + 3-Oxooctodecanoyl-ACP  (cytosol)
   Genes: CAP2UW1_RS07660 and CAP2UW1_RS06195 and CAP2UW1_RS04915 and CAP2UW1_RS07680 and CAP2UW1_RS01920

178. 3-Hydroxyoctodecanoyl-ACP:NADP+ oxidoreductase (rxn05461_c0), EC 1.1.1.0
   NADPH + H+ + 3-Oxooctodecanoyl-ACP ⇌ NADP + 3-Hydroxyoctodecanoyl-ACP  (cytosol)
   Genes: CAP2UW1_RS02240 and CAP2UW1_RS04955 and CAP2UW1_RS07670 and CAP2UW1_RS13430

179. isopentadecanoyl-lipoteichoic acid synthesis (n=24), linked, N-acetylglucosamine substituted (rxn10313_c0), EC 2.7.8.-
   24 UDP-N-acetylglucosamine + Isopentadecanoyllipoteichoic acid (n=24), linked, unsubstituted ⇌ 24 UDP + Isopentadecanoyllipoteichoic acid (n=24), linked, N-acetyl-D-glucosamine  (cytosol)
   Genes: CAP2UW1_RS09755

180. rxn04132 (rxn04132_c0)
   H2O + 5-Hydroxyisourate → CO2 + H+ + (R)-Allantoin  (cytosol)

181. D-mannose-6-phosphate aldose-ketose-isomerase (rxn00559_c0), EC 5.3.1.8
   D-mannose-6-phosphate ⇌ D-fructose-6-phosphate  (cytosol)
   Genes: CAP2UW1_RS05705 and CAP2UW1_RS10325 and CAP2UW1_RS12690

182. D-glucose-6-phosphate aldose-ketose-isomerase (rxn00558_c0), EC 5.3.1.9
   D-glucose-6-phosphate ⇌ D-fructose-6-phosphate  (cytosol)
   Genes: CAP2UW1_RS10555

183. isoheptadecanoyl-lipoteichoic acid synthesis (n=24), linked, N-acetylglucosamine substituted (rxn10310_c0), EC 2.7.8.-
   24 UDP-N-acetylglucosamine + Isoheptadecanoyllipoteichoic acid (n=24), linked, unsubstituted ⇌ 24 UDP + Isoheptadecanoyllipoteichoic acid (n=24), linked, N-acetyl-D-glucosamine  (cytosol)
   Genes: CAP2UW1_RS09755

184. FACOAL140(ISO) (rxn05247_c0), EC 6.2.1.3
   ATP + CoA + fa1 → PPi + AMP + fa1coa  (cytosol)
   Genes: CAP2UW1_RS07930 and CAP2UW1_RS09395 and CAP2UW1_RS08135 and CAP2UW1_RS08055 and CAP2UW1_RS21775 and CAP2UW1_RS19400 and CAP2UW1_RS04860 and CAP2UW1_RS15875 and CAP2UW1_RS16530

185. Nitrous-oxide:(acceptor) oxidoreductase (NO-forming) (rxn11932_c0), EC 1.7.99.7
   Quinol + 2 NO ⇌ H2O + Chinone + Nitrous oxide  (cytosol)
   Genes: CAP2UW1_RS11595

186. Nitrogen:(NAD) oxidoreductase (N2O-forming) (rxn11937_c0), EC 1.7.99.6
   NADH + H+ + Nitrous oxide → H2O + NAD + N2  (cytosol)
   Genes: CAP2UW1_RS16950

187. 4-methyl-trans-pent-2-enoyl-ACP:NAD+ oxidoreductase (A-specific) (rxn05445_c0), EC 1.3.1.0
   NADH + H+ + 4-methyl-trans-pent-2-enoyl-ACP → NAD + 4-methyl-pentanoyl-ACP  (cytosol)
   Genes: CAP2UW1_RS07555 and CAP2UW1_RS15170 and CAP2UW1_RS00755

188. 4-methyl-pentanoyl-ACP:malonyl-[acyl-carrier-protein] C-acyltransferase (decarboxylating) (rxn05413_c0), EC 2.3.1.0
   Malonyl-acyl-carrierprotein- + 4-methyl-pentanoyl-ACP → CO2 + ACP + 6-methyl-3-oxo-heptanoyl-ACP  (cytosol)
   Genes: CAP2UW1_RS07660 and CAP2UW1_RS06195 and CAP2UW1_RS04915 and CAP2UW1_RS07680 and CAP2UW1_RS01920

189. 6-methyl-3-oxo-heptanoyl-ACP:NADP+ oxidoreductase (rxn05414_c0), EC 1.1.1.0
   NADPH + H+ + 6-methyl-3-oxo-heptanoyl-ACP ⇌ NADP + 6-methyl-3-hydroxy-heptanoyl-ACP  (cytosol)
   Genes: CAP2UW1_RS02240 and CAP2UW1_RS04955 and CAP2UW1_RS07670 and CAP2UW1_RS13430

190. 12-methyl-trans-tridec-2-enoyl-ACP:NAD+ oxidoreductase (A-specific) (rxn05449_c0), EC 1.3.1.0
   NADH + H+ + 12-methyl-trans-tridec-2-enoyl-ACP → NAD + 12-methyl-tridecanoyl-ACP  (cytosol)
   Genes: CAP2UW1_RS07555 and CAP2UW1_RS15170 and CAP2UW1_RS00755

191. 12-methyl-tridecanoyl-ACP:malonyl-[acyl-carrier-protein] C-acyltransferase (decarboxylating) (rxn05429_c0), EC 2.3.1.0
   Malonyl-acyl-carrierprotein- + 12-methyl-tridecanoyl-ACP → CO2 + ACP + 14-methyl-3-oxo-pentadecanoyl-ACP  (cytosol)
   Genes: CAP2UW1_RS07660 and CAP2UW1_RS06195 and CAP2UW1_RS04915 and CAP2UW1_RS07680 and CAP2UW1_RS01920

192. 14-methyl-3-oxo-pentadecanoyl-ACP:NADP+ oxidoreductase (rxn05430_c0), EC 1.1.1.0
   NADPH + H+ + 14-methyl-3-oxo-pentadecanoyl-ACP ⇌ NADP + 14-methyl-3-hydroxy-pentadecanoyl-ACP  (cytosol)
   Genes: CAP2UW1_RS02240 and CAP2UW1_RS04955 and CAP2UW1_RS07670 and CAP2UW1_RS13430

193. Glycerone phosphate phosphohydrolase (alkaline optimum) (rxn00743_c0), EC 3.1.3.1, 3.1.3.2
   H2O + Glycerone-phosphate → Phosphate + Glycerone  (cytosol)
   Genes: CAP2UW1_RS13470 and CAP2UW1_RS07455 and CAP2UW1_RS08805

194. glycerol-3-phosphate: acyl-coa acyltransferase (16:0) (rxn10202_c0), EC 2.3.1.15
   H+ + Glycerol-3-phosphate + Palmitoyl-CoA → CoA + 1-hexadecanoyl-sn-glycerol 3-phosphate  (cytosol)
   Genes: CAP2UW1_RS00080 or (CAP2UW1_RS07655 and CAP2UW1_RS02955)

195. palmitoyl-1-acylglycerol-3-phosphate O-acyltransferase (rxn10211_c0), EC 2.3.1.51
   Palmitoyl-CoA + 1-hexadecanoyl-sn-glycerol 3-phosphate → CoA + 1,2-dihexadecanoyl-sn-glycerol 3-phosphate  (cytosol)
   Genes: CAP2UW1_RS18380

196. 4a-hydroxytetrahydrobiopterin hydro-lyase (rxn03236_c0), EC 4.2.1.96
   4a-Hydroxytetrahydrobiopterin ⇌ H2O + Dihydrobiopterin  (cytosol)
   Genes: CAP2UW1_RS16570

197. FACOAL170(ISO) (rxn05252_c0), EC 6.2.1.3
   ATP + CoA + fa11 → PPi + AMP + fa11coa  (cytosol)
   Genes: CAP2UW1_RS07930 and CAP2UW1_RS09395 and CAP2UW1_RS08135 and CAP2UW1_RS08055 and CAP2UW1_RS21775 and CAP2UW1_RS19400 and CAP2UW1_RS04860 and CAP2UW1_RS15875 and CAP2UW1_RS16530

198. stearoyl-lipoteichoic acid synthesis (n=24), linked, N-acetylglucosamine substituted (rxn10309_c0), EC 2.7.8.-
   24 UDP-N-acetylglucosamine + Stearoyllipoteichoic acid (n=24), linked, unsubstituted ⇌ 24 UDP + Stearoyllipoteichoic acid (n=24), linked, N-acetyl-D-glucosamine  (cytosol)
   Genes: CAP2UW1_RS09755

199. FACOAL150(ISO) (rxn05249_c0), EC 6.2.1.3
   ATP + CoA + fa3 → PPi + AMP + fa3coa  (cytosol)
   Genes: CAP2UW1_RS07930 and CAP2UW1_RS09395 and CAP2UW1_RS08135 and CAP2UW1_RS08055 and CAP2UW1_RS21775 and CAP2UW1_RS19400 and CAP2UW1_RS04860 and CAP2UW1_RS15875 and CAP2UW1_RS16530

200. Dihydrolipoamide:NAD+ oxidoreductase (rxn01241_c0), EC 1.8.1.4
   NAD + Dihydrolipoamide ⇌ NADH + H+ + Lipoamide  (cytosol)
   Genes: CAP2UW1_RS21115 or CAP2UW1_RS11940 or CAP2UW1_RS09150

201. isohexadecanoyl-lipoteichoic acid synthesis (n=24), linked, N-acetylglucosamine substituted (rxn10315_c0), EC 2.7.8.-
   24 UDP-N-acetylglucosamine + Isohexadecanoyllipoteichoic acid (n=24), linked, unsubstituted ⇌ 24 UDP + Isohexadecanoyllipoteichoic acid (n=24), linked, N-acetyl-D-glucosamine  (cytosol)
   Genes: CAP2UW1_RS09755

202. 8-methyl-trans-non-2-enoyl-ACP:NAD+ oxidoreductase (A-specific) (rxn05447_c0), EC 1.3.1.0
   NADH + H+ + 8-methyl-trans-non-2-enoyl-ACP → NAD + 8-methyl-nonanoyl-ACP  (cytosol)
   Genes: CAP2UW1_RS15170 and CAP2UW1_RS07555 and CAP2UW1_RS00755

203. 8-methyl-nonanoyl-ACP:malonyl-[acyl-carrier-protein] C-acyltransferase (decarboxylating) (rxn05421_c0), EC 2.3.1.0
   Malonyl-acyl-carrierprotein- + 8-methyl-nonanoyl-ACP → CO2 + ACP + 10-methyl-3-oxo-undecanoyl-ACP  (cytosol)
   Genes: CAP2UW1_RS07660 and CAP2UW1_RS06195 and CAP2UW1_RS04915 and CAP2UW1_RS07680 and CAP2UW1_RS01920

204. 10-methyl-3-oxo-undecanoyl-ACP:NADP+ oxidoreductase (rxn05422_c0), EC 1.1.1.0
   NADPH + H+ + 10-methyl-3-oxo-undecanoyl-ACP ⇌ NADP + 10-methyl-3-hydroxy-undecanoyl-ACP  (cytosol)
   Genes: CAP2UW1_RS02240 and CAP2UW1_RS04955 and CAP2UW1_RS07670 and CAP2UW1_RS13430

205. 1,4-alpha-glucan-branching enzyme (rxn05740_c0)
   Phosphate + Glycogen ⇌ Glucose-1-phosphate + glycogen(n-1)  (cytosol)
   Genes: CAP2UW1_RS01310 and CAP2UW1_RS13275

206. acyl-CoA dehydrogenase (dodecanoyl-CoA) (rxn10013_c0)
   NADH + H+ + (2E)-Dodecenoyl-CoA → NAD + Lauroyl-CoA  (cytosol)
   Genes: CAP2UW1_RS13425

207. rxn04133 (rxn04133_c0)
   H2O + 5-Hydroxyisourate → CO2 + H+ + Allantoin  (cytosol)

208. myristoyl-lipoteichoic acid synthesis (n=24), linked, N-acetylglucosamine substituted (rxn10308_c0), EC 2.7.8.-
   24 UDP-N-acetylglucosamine + Myristoyllipoteichoic acid (n=24), linked, unsubstituted ⇌ 24 UDP + Myristoyllipoteichoic acid (n=24), linked, N-acetyl-D-glucosamine  (cytosol)
   Genes: CAP2UW1_RS09755

209. protein-dithiol:NADP+ oxidoreductase (rxn06526_c0), EC 1.8.1.8
   NADP + Protein dithiol ⇌ NADPH + H+ + Protein disulfide  (cytosol)
   Genes: CAP2UW1_RS17745 and CAP2UW1_RS22745 and CAP2UW1_RS08270

210. Cystathionine L-homocysteine-lyase (deaminating) (rxn00950_c0), EC 4.4.1.8
   H2O + Cystathionine → NH3 + Pyruvate + Homocysteine  (cytosol)
   Genes: CAP2UW1_RS05905

211. trans-Octodec-2-enoyl-ACP:NAD+ oxidoreductase (A-specific) (rxn05464_c0), EC 1.3.1.0
   NADH + H+ + trans-Octodec-2-enoyl-ACP → NAD + Octodecanoyl-ACP  (cytosol)
   Genes: CAP2UW1_RS15170 and CAP2UW1_RS07555 and CAP2UW1_RS00755

212. 2-Methylpropanoyl-CoA:oxygen 2,3-oxidoreductase (rxn01923_c0), EC 1.3.99.2
   O2 + 2 Isobutyryl-CoA → 2 H2O + 2 Methacrylyl-CoA  (cytosol)
   Genes: CAP2UW1_RS08570 and CAP2UW1_RS17175

213. isotetradecanoyl-lipoteichoic acid synthesis (n=24), linked, N-acetylglucosamine substituted (rxn10312_c0), EC 2.7.8.-
   24 UDP-N-acetylglucosamine + Isotetradecanoyllipoteichoic acid (n=24), linked, unsubstituted ⇌ 24 UDP + Isotetradecanoyllipoteichoic acid (n=24), linked, N-acetyl-D-glucosamine  (cytosol)
   Genes: CAP2UW1_RS09755

214. S-Adenosyl-L-methionine hydrolase (rxn00125_c0), EC 3.3.1.2
   H+ + 5-Methylthioadenosine + L-Homoserine → H2O + S-Adenosyl-L-methionine  (cytosol)

215. menaquinone biosynthesis protein-related (rxn04675_c0), EC 2.5.1.64, 4.1.1.71, 4.1.3.-
   2-Oxoglutarate + H+ + Isochorismate → CO2 + Pyruvate + SHCHC  (cytosol)

216. peptide-methionine:thioredoxin-disulfide S-oxidoreductase (rxn07438_c0), EC 1.8.4.12
   H2O + trdox + Peptide-L-methionine ⇌ trdrd + Peptide-L-methionine (R)-S-oxide  (cytosol)
   Genes: CAP2UW1_RS18460

217. hydrogen peroxide reductase (thioredoxin) (rxn09296_c0), EC 1.11.1.-
   H2O2 + trdrd → 2 H2O + trdox  (cytosol)
   Genes: CAP2UW1_RS16540 and CAP2UW1_RS16970